(S)-3-hydroxy-3-methylglutaryl-CoA degradation in Macleaya cordata

Class: Metabolic intermediate metabolism. Proteins placed by automatic annotation (unreviewed entries).

Sub-pathway: acetoacetate from (S)-3-hydroxy-3-methylglutaryl-CoA
Step 1 of 1: hydroxymethylglutaryl-CoA lyase (EC 4.1.3.4). Genes: BVC80_1467g22 (A0A200PV06)
  (3S)-3-hydroxy-3-methylglutaryl-CoA = acetoacetate + acetyl-CoA [RHEA:24404]
